RNA processing > organelle machinery > RNA modification > C-to-U RNA editing > PPR-type RNA editing factor activities > RNA editing factor (LPA66)
Glycine max, MapMan bin assignment (MapMan store resource 533)

Identifier: 16.6.2.2.4.53
Parent bin: RNA processing > organelle machinery > RNA modification > C-to-U RNA editing > PPR-type RNA editing factor activities

Genes assigned to this bin (1):
- LOC100812343 (pentatricopeptide repeat-containing protein At5g48910)
